EMBL GEMs Paracoccus zeaxanthinifaciens ATCC 21588: Membrane Metabolism
Organism: Paracoccus zeaxanthinifaciens ATCC 21588
9 reactions and 1 gene.
The model file names no subsystems; reactions are grouped by the subsystem or pathway that their identifiers have in BiGG, VMH, KEGG or MetaCyc, so a group may be only a fragment of its pathway.

1. FASm220
   3 H+ + (S)-Methylmalonyl-CoA + 2 Nicotinamide adenine dinucleotide phosphate - reduced + Arachidic acid -> CO2 + Coenzyme A + H2O + 2 Nicotinamide adenine dinucleotide phosphate + Methyl behenic acid  (cytosol)
   Genes: WP_022708368.1

2. FASm240
   3 H+ + (S)-Methylmalonyl-CoA + 2 Nicotinamide adenine dinucleotide phosphate - reduced + Methyl behenic acid -> CO2 + Coenzyme A + H2O + 2 Nicotinamide adenine dinucleotide phosphate + Dimethyl lignoceric acid  (cytosol)
   Genes: WP_022708368.1

3. FASm260
   3 H+ + (S)-Methylmalonyl-CoA + 2 Nicotinamide adenine dinucleotide phosphate - reduced + Dimethyl lignoceric acid -> CO2 + Coenzyme A + H2O + 2 Nicotinamide adenine dinucleotide phosphate + Tri-methyl hexacosanoate  (cytosol)
   Genes: WP_022708368.1

4. FASm280
   3 H+ + (S)-Methylmalonyl-CoA + 2 Nicotinamide adenine dinucleotide phosphate - reduced + Tri-methyl hexacosanoate -> CO2 + Coenzyme A + H2O + 2 Nicotinamide adenine dinucleotide phosphate + Tetra-methyl octacosanoate  (cytosol)
   Genes: WP_022708368.1

5. PDIMAS
   2 H+ + 2 Tetra-methyl octacosanoate + Phthiocerol A -> 2 H2O + Phthiocerol dimycocerosate A (Mtb)  (cytosol)

6. PREPTHS
   14 H+ + 2 Malonyl-CoA + 2 (S)-Methylmalonyl-CoA + 10 Nicotinamide adenine dinucleotide phosphate - reduced + Eicosanoyl-ACP (n-C20:0) -> 2 CO2 + 4 Coenzyme A + 5 H2O + 10 Nicotinamide adenine dinucleotide phosphate + Phthiocerol precursor bound ACP  (cytosol)

7. PREPHACPH
   H2O + Phthiocerol precursor bound ACP -> Acyl carrier protein + H+ + Phthiocerol precursor  (cytosol)

8. PHTHDLS
   H+ + Phthiocerol precursor -> CO2 + Phthiodolone  (cytosol)

9. PHTHS
   S-Adenosyl-L-methionine + Nicotinamide adenine dinucleotide phosphate - reduced + Phthiodolone -> S-Adenosyl-L-homocysteine + Nicotinamide adenine dinucleotide phosphate + Phthiocerol A  (cytosol)